Pathway: Carbapenem biosynthesis - Sphingobium wenxiniae
KEGG pathway sbd00332
Organism: Sphingobium wenxiniae (Prokaryotes > Bacteria > Alphaproteobacteria > Sphingobium)
The steps and any description are KEGG's general ones. This genome's genes are matched to them by orthology.
Class: Metabolism > Biosynthesis of other secondary metabolites

Carbapenems are broad-spectrum beta-lactam antibiotics, which are often considered as the antibiotics of last resort. A naturally occurring carbapenem, thienamycin, was first discovered in Streptomyces cattleya. This diagram shows how a simple carbapenem, carbapenem-3-carboxylate, is synthesized from malonyl-CoA and pyrroline-5-carboxylate. For structurally complex carbapenems, such as thienamycin, olivanic acid, epi-thienamycin and carbapenems of the OA-6129 group, uncertainty remains about the mechanism and timing for the inversion of the C-5 carbapenam bridgehead, the desaturation of the C-2/C-3 bond and the attachment of the C-2 and C-6 side chains.

Reactions:
* L-Glutamate => L-Glutamyl 5-phosphate. ATP + L-Glutamate <=> ADP + L-Glutamyl 5-phosphate (R00239, EC 2.7.2.11). Catalysed by glutamate 5-kinase: ATN00_09625.
* L-Glutamyl 5-phosphate => L-Glutamate 5-semialdehyde. L-Glutamate 5-semialdehyde + Orthophosphate + NADP+ <=> L-Glutamyl 5-phosphate + NADPH + H+ (R03313, EC 1.2.1.41). Catalysed by glutamate-5-semialdehyde dehydrogenase: proA (ATN00_04190).
